Carotenoid biosynthesis - Nordella sp. HKS 07
KEGG pathway noh00906
Organism: Nordella sp. HKS 07 (Prokaryotes > Bacteria > Alphaproteobacteria > Nordella)
Derived from the reference map by orthology, which does not show that the pathway is active here.
Class: Metabolism > Metabolism of terpenoids and polyketides

Reactions
  Geranylgeranyl diphosphate => Prephytoene diphosphate. 2 Geranylgeranyl diphosphate <=> Diphosphate + Prephytoene diphosphate (R02065, EC 2.5.1.32). Catalysed by 15-cis-phytoene synthase: G5V57_28245.
  Prephytoene diphosphate => 15-cis-Phytoene. Prephytoene diphosphate <=> Diphosphate + 15-cis-Phytoene (R04218, EC 2.5.1.32). Catalysed by 15-cis-phytoene synthase: G5V57_28245.
  Prephytoene diphosphate => 15-cis-Phytoene. Prephytoene diphosphate <=> all-trans-Phytoene + Diphosphate (R07270, EC 2.5.1.32). Catalysed by 15-cis-phytoene synthase: G5V57_28245.
